One subsystem of EMBL GEMs Janibacter limosus NBRC 16128, a genome-scale metabolic model of Janibacter limosus NBRC 16128: 4 reactions.
The model file names no subsystems; reactions are grouped by the subsystem or pathway that their identifiers have in BiGG, VMH, KEGG or MetaCyc, so a group may be only a fragment of its pathway.

1. Arsenate transporter (extracellular to periplasm)
   Arsenate [extracellular space] ⇌ Arsenate [periplasm]

2. Catechol transport via diffusion  extracellular to periplasm
   Catechol [extracellular space] ⇌ Catechol [periplasm]

3. 4-hydroxyphenylacetate transport via diffusion (extracellular to periplasm)
   4-Hydroxyphenylacetate [extracellular space] ⇌ 4-Hydroxyphenylacetate [periplasm]

4. Protoheme transport irreversible out via diffusion (periplasm to extracellular)
   Protoheme [periplasm] → Protoheme [extracellular space]

Subsystem: Transport, Outer Membrane